A KEGG organism pathway
Organism: Roseiflexus castenholzii (Prokaryotes > Bacteria > Chloroflexota > Roseiflexus)
The steps and any description are KEGG's general ones. This genome's genes are matched to them by orthology.

Reaction sequence 1 (genes listed for only part of it)
1. Acetyl-CoA <=> Acetoacetyl-CoA. 2 Acetyl-CoA <=> CoA + Acetoacetyl-CoA (R00238, EC 2.3.1.9). Catalysed by acetyl-CoA C-acetyltransferase: Rcas_0702, Rcas_0983, Rcas_3206.
2. Acetoacetyl-CoA + Acetyl-CoA => (S)-3-Hydroxy-3-methylglutaryl-CoA. (S)-3-Hydroxy-3-methylglutaryl-CoA + CoA <=> Acetyl-CoA + H2O + Acetoacetyl-CoA (R01978, EC 2.3.3.10). Catalysed by hydroxymethylglutaryl-CoA synthase: Rcas_0982.
3. (S)-3-Hydroxy-3-methylglutaryl-CoA => Acetoacetate + Acetyl-CoA. (S)-3-Hydroxy-3-methylglutaryl-CoA <=> Acetyl-CoA + Acetoacetate (R01360, EC 4.1.3.4). Catalysed by hydroxymethylglutaryl-CoA lyase: Rcas_0594, Rcas_3515.
4. Acetoacetate <=> (R)-3-Hydroxybutanoate. Reaction R01361. No gene is listed for this step.
5. From the product of step 3: Acetoacetate => Acetone. Reaction R01366. No gene is listed for this step.

Further reactions
- 4-Aminobutanoate <=> Succinate semialdehyde. 4-Aminobutanoate + 2-Oxoglutarate <=> Succinate semialdehyde + L-Glutamate (R01648, EC 2.6.1.19). Catalysed by 4-aminobutyrate aminotransferase: Rcas_2019, Rcas_3219; 4-aminobutyrate aminotransferase / (S)-3-amino-2-methylpropionate transaminase / 5-aminovalerate transaminase: Rcas_0117.
- Acetoacetate => Acetoacetyl-CoA. ATP + Acetoacetate + CoA <=> AMP + Diphosphate + Acetoacetyl-CoA (R01357, EC 6.2.1.16). Catalysed by acetoacetyl-CoA synthetase: Rcas_3829.
- Methyl acetate => Methanol. Methyl acetate + H2O <=> Acetate + Methanol (R10705, EC 3.1.1.114). Catalysed by methyl acetate hydrolase: Rcas_2556.
- Succinate <=> Fumarate. Quinone + Succinate <=> Hydroquinone + Fumarate (R02164, EC 1.3.5.1). Catalysed by succinate dehydrogenase flavoprotein subunit: Rcas_3080; succinate dehydrogenase iron-sulfur subunit: Rcas_3081; succinate dehydrogenase cytochrome b subunit: Rcas_3079.
- Pyruvate => (S)-2-Acetolactate. (S)-2-Acetolactate + CO2 <=> 2 Pyruvate (R00226, EC 2.2.1.6). Catalysed by acetolactate synthase I/II/III large subunit: Rcas_1557; acetolactate synthase I/III small subunit: Rcas_1556.
- Pyruvate => Acetyl-CoA. 2 Reduced ferredoxin + Acetyl-CoA + CO2 + 2 H+ <=> 2 Oxidized ferredoxin + Pyruvate + CoA (R01196, EC 1.2.7.1, 1.2.7.11). Catalysed by 2-oxoglutarate/2-oxoacid ferredoxin oxidoreductase subunit alpha: Rcas_2308, Rcas_3577; 2-oxoglutarate/2-oxoacid ferredoxin oxidoreductase subunit beta: Rcas_2309, Rcas_3576; pyruvate-ferredoxin/flavodoxin oxidoreductase: Rcas_4052.
- Butanal => Butanoyl-CoA. Butanal + CoA + NAD+ <=> Butanoyl-CoA + NADH + H+ (R01172, EC 1.2.1.10). Catalysed by acetaldehyde dehydrogenase: Rcas_2411.
- Butanoyl-CoA <=> Butanoylphosphate. Butanoyl-CoA + Orthophosphate <=> CoA + Butanoylphosphate (R01174, EC 2.3.1.19). Catalysed by phosphate butyryltransferase: Rcas_3315.
- Butanoyl-CoA => Crotonoyl-CoA. Butanoyl-CoA + FAD <=> FADH2 + Crotonoyl-CoA (R01175, EC 1.3.8.1). Catalysed by butyryl-CoA dehydrogenase: Rcas_0583.
- Crotonoyl-CoA <=> (S)-3-Hydroxybutanoyl-CoA. (S)-3-Hydroxybutanoyl-CoA <=> Crotonoyl-CoA + H2O (R03026, EC 4.2.1.150). Catalysed by short-chain-enoyl-CoA hydratase: Rcas_3163.
- (S)-3-Hydroxybutanoyl-CoA <=> Acetoacetyl-CoA. (S)-3-Hydroxybutanoyl-CoA + NAD+ <=> Acetoacetyl-CoA + NADH + H+ (R01975, EC 1.1.1.35). Catalysed by 3-hydroxyacyl-CoA dehydrogenase: Rcas_1887.
- (R)-3-Hydroxybutanoyl-CoA <=> Acetoacetyl-CoA. (R)-3-Hydroxybutanoyl-CoA + NADP+ <=> Acetoacetyl-CoA + NADPH + H+ (R01977, EC 1.1.1.36). Catalysed by acetoacetyl-CoA reductase: Rcas_0701.
- (R)-3-Hydroxybutanoyl-CoA <=> Poly-beta-hydroxybutyrate. n (R)-3-Hydroxybutanoyl-CoA <=> Poly-beta-hydroxybutyrate + n CoA (R04254, EC 2.3.1.304). Catalysed by poly[(R)-3-hydroxyalkanoate] polymerase subunit PhaC: Rcas_0105.
- Glutaconyl-1-CoA => Crotonoyl-CoA. Glutaconyl-1-CoA <=> Crotonoyl-CoA + CO2 (R03028, EC 1.3.8.6, 7.2.4.5). Catalysed by carboxybiotin decarboxylase: Rcas_0953; glutaconyl-CoA/methylmalonyl-CoA decarboxylase subunit gamma: Rcas_0952.
- 4-Hydroxybutanoic acid <=> 4-Hydroxybutyryl-CoA. 4-Hydroxybutanoic acid + Acetyl-CoA <=> 4-Hydroxybutyryl-CoA + Acetate (R05336, EC 2.8.3.-). Catalysed by 4-hydroxybutyrate CoA-transferase: Rcas_3773.

Compounds on the reference map, across all species
Pyruvate; Acetyl-CoA; L-Glutamate; 2-Oxoglutarate; Succinate; Succinyl-CoA; Fumarate; Methanol; Butanoyl-CoA; Acetoacetate; Acetone; Succinate semialdehyde; Butanoic acid; Acetoacetyl-CoA; 4-Aminobutanoate; (S)-3-Hydroxy-3-methylglutaryl-CoA; (R)-Malate; Diacetyl; (R)-Acetoin; Crotonoyl-CoA; 4-Hydroxybutanoic acid; (R)-3-Hydroxybutanoate; (S)-3-Hydroxybutanoyl-CoA; Maleic acid; Butanal; (S)-Acetoin; Propan-2-ol; Vinylacetyl-CoA; Glutaconyl-1-CoA; Butanoylphosphate; 2-Hydroxyglutarate; (R,R)-Butane-2,3-diol; (S,S)-Butane-2,3-diol; 2-Hydroxyglutaryl-CoA; (R)-3-Hydroxybutanoyl-CoA; (R)-3-((R)-3-Hydroxybutanoyloxy)butanoate; (S)-2-Acetolactate; 1-Butanol; Poly-beta-hydroxybutyrate; 3-Butynoate; 3-Butyn-1-al; 3-Butyn-1-ol; 4-Hydroxybutyryl-CoA; Methyl acetate; meso-2,3-Butanediol; Propane; Butane

This pathway is Butanoate metabolism - Roseiflexus castenholzii.
KEGG pathway rca00650
Class: Metabolism > Carbohydrate metabolism

Related pathways
- Glycolysis / Gluconeogenesis; Citrate cycle (TCA cycle); Alanine, aspartate and glutamate metabolism; Arginine and proline metabolism; Pyruvate metabolism; Vitamin B6 metabolism
